Lactobacillus acidifarinae DSM 19394 (Tjmoutinho/Lactobacillus): Folate biosynthesis
Organism: Levilactobacillus acidifarinae DSM 19394 = JCM 15949
8 reactions and 3 genes.
The model file names no subsystems; reactions are grouped by the subsystem or pathway that their identifiers have in BiGG, VMH, KEGG or MetaCyc, so a group may be only a fragment of its pathway.

1. 2-amino-4-hydroxy-6-hydroxymethyl-7,8-dihydropteridine-diphosphate:4-aminobenzoate 2-amino-4-hydroxydihydropteridine-6-methenyltransferase (rxn02201_c), EC 2.5.1.15
   ABEE + 2-Amino-4-hydroxy-6-hydroxymethyl-7-8-dihydropteridinediphosphate => PPi + H+ + Dihydropteroate  (cytosol)
   Genes: 1423715_._3_._peg_._11

2. 2-amino-4-hydroxy-6-hydroxymethyl-7,8-dihydropteridine:4-aminobenzoate 2-amino-4-hydroxydihydropteridine-6-methenyltransferase (rxn02200_c), EC 2.5.1.15
   ABEE + 6-hydroxymethyl dihydropterin <=> H2O + Dihydropteroate  (cytosol)
   Genes: 1423715_._3_._peg_._11

3. 7,8-dihydropteroate:L-glutamate ligase (ADP-forming) (rxn01603_c), EC 6.3.2.12, 6.3.2.17
   ATP + L-Glutamate + Dihydropteroate => ADP + Phosphate + H+ + Dihydrofolate  (cytosol)
   Genes: 1423715_._3_._peg_._1121 and 1423715_._3_._peg_._1121

4. GTP 8,9-hydrolase (rxn00302_c), EC 3.5.4.16
   H2O + GTP => Formamidopyrimidine nucleoside triphosphate  (cytosol)
   Genes: 1423715_._3_._peg_._2298

5. formamidopyrimidine nucleoside triphosphate amidohydrolase (rxn03419_c), EC 3.5.4.16
   H2O + Formamidopyrimidine nucleoside triphosphate <=> Formate + H+ + 2,5-Diaminopyrimidine nucleoside triphosphate  (cytosol)
   Genes: 1423715_._3_._peg_._2298

6. 2,5-Diaminopyrimidine nucleoside triphosphate mutase (rxn03421_c), EC 3.5.4.16
   2,5-Diaminopyrimidine nucleoside triphosphate <=> 2,5-Diamino-6-(5'-triphosphoryl-3',4'-trihydroxy-2'-oxopentyl)- amino-4-oxopyrimidine  (cytosol)
   Genes: 1423715_._3_._peg_._2298

7. 2-Amino-4-hydroxy-6-(erythro-1,2,3-trihydroxypropyl) dihydropteridine triphosphate hydrolase (rxn03174_c), EC 3.5.4.16
   2,5-Diamino-6-(5'-triphosphoryl-3',4'-trihydroxy-2'-oxopentyl)- amino-4-oxopyrimidine => H2O + 7,8-Dihydroneopterin 3'-triphosphate  (cytosol)
   Genes: 1423715_._3_._peg_._2298

8. Tetrahydrofolate:L-glutamate gamma-ligase (ADP-forming) (rxn00689_c), EC 6.3.2.17
   ATP + L-Glutamate + Tetrahydrofolate => ADP + Phosphate + H+ + THF-L-glutamate  (cytosol)
   Genes: 1423715_._3_._peg_._1121 and 1423715_._3_._peg_._1121